Fatty acid activation in Novosphingobium tardaugens NBRC 16725
Subsystem of EMBL GEMs Novosphingobium tardaugens NBRC 16725, a genome-scale metabolic model of Novosphingobium tardaugens NBRC 16725. It holds 5 reactions and 7 genes.
The model file names no subsystems; reactions are grouped by the subsystem or pathway that their identifiers have in BiGG, VMH, KEGG or MetaCyc, so a group may be only a fragment of its pathway.

- ATP + Coenzyme A + Hexadecanoate (n-C16:0) -> AMP + Palmitoyl-CoA (n-C16:0CoA) + Diphosphate in the cytosol. Fatty acid  CoA ligase  hexadecanoate (EC 6.2.1.3), encoded by WP_021688802.1 or WP_021689367.1 or WP_021689808.1 or WP_021690832.1 or WP_021691501.1 or WP_021691574.1 or WP_084620016.1.
- ATP + Coenzyme A + Hexadecenoate (n-C16:1) -> AMP + Hexadecenoyl-CoA (n-C16:1CoA) + Diphosphate in the cytosol. Fatty acid  CoA ligase  hexadecenoate, encoded by WP_021688802.1 or WP_021691501.1 or WP_084620016.1.
- ATP + Coenzyme A + Octadecanoate (n-C18:0) -> AMP + Diphosphate + Stearoyl-CoA (n-C18:0CoA) in the cytosol. Fatty acid  CoA ligase  octadecanoate (EC 6.2.1.3), encoded by WP_021690832.1.
- ATP + Coenzyme A + Octadecenoate (n-C18:1) -> AMP + Octadecenoyl-CoA (n-C18:1CoA) + Diphosphate in the cytosol. Fatty acid  CoA ligase  octadecenoate, encoded by WP_021688802.1 or WP_021691501.1 or WP_084620016.1.
- ATP + Coenzyme A + Octanoate (n-C8:0) -> AMP + Octanoyl-CoA (n-C8:0CoA) + Diphosphate in the cytosol. Fatty-acid--CoA ligase (octanoate) (EC 6.2.1.3), encoded by WP_021691574.1.

Genes: WP_021688802.1, WP_021689367.1, WP_021689808.1, WP_021690832.1, WP_021691501.1, WP_021691574.1, WP_084620016.1